Pathway: One carbon pool by folate - Lactococcus cremoris subsp. cremoris KW2
KEGG pathway llw00670
Organism: Lactococcus cremoris subsp. cremoris KW2 (Prokaryotes > Bacteria > Bacilli > Lactococcus)
The steps and any description are KEGG's general ones. This genome's genes are matched to them by orthology.
Class: Metabolism > Metabolism of cofactors and vitamins

C1-unit interconversion, prokaryotes (module M00140, complete in this genome):
1. Tetrahydrofolate <=> 5,10-Methylenetetrahydrofolate. 5,10-Methylenetetrahydrofolate + Glycine + H2O <=> Tetrahydrofolate + L-Serine (R00945, EC 2.1.2.1). Catalysed by glycine hydroxymethyltransferase: glyA (kw2_0554).
2. 5,10-Methylenetetrahydrofolate <=> 5,10-Methenyltetrahydrofolate. 5,10-Methylenetetrahydrofolate + NADP+ <=> 5,10-Methenyltetrahydrofolate + NADPH (R01220, EC 1.5.1.5). Catalysed by methylenetetrahydrofolate dehydrogenase (NADP+) / methenyltetrahydrofolate cyclohydrolase: kw2_0823.
3. 5,10-Methenyltetrahydrofolate <=> 10-Formyltetrahydrofolate. 5,10-Methenyltetrahydrofolate + H2O <=> 10-Formyltetrahydrofolate + H+ (R01655, EC 3.5.4.9). Catalysed by methylenetetrahydrofolate dehydrogenase (NADP+) / methenyltetrahydrofolate cyclohydrolase: kw2_0823.
4. 10-Formyltetrahydrofolate <=> Tetrahydrofolate. Tetrahydrofolate + Formate + ATP <=> ADP + Orthophosphate + 10-Formyltetrahydrofolate (R00943, EC 6.3.4.3). Catalysed by formate--tetrahydrofolate ligase: kw2_0929.

Further reactions:
* L-Methionine => S-Adenosyl-L-methionine. Orthophosphate + Diphosphate + S-Adenosyl-L-methionine <=> ATP + L-Methionine + H2O (R00177, EC 2.5.1.6). Catalysed by S-adenosylmethionine synthetase: metK (kw2_1961).
* 5,10-Methylenetetrahydrofolate <=> Dihydrofolate. dUMP + 5,10-Methylenetetrahydrofolate <=> Dihydrofolate + dTMP (R02101, EC 2.1.1.45). Catalysed by thymidylate synthase: thyA (kw2_1502).
* Dihydrofolate <=> Tetrahydrofolate. Tetrahydrofolate + NAD+ <=> Dihydrofolate + NADH + H+ (R00936, EC 1.5.1.3). Catalysed by dihydrofolate reductase: kw2_1099.
* Dihydrofolate <=> Tetrahydrofolate. Tetrahydrofolate + NADP+ <=> Dihydrofolate + NADPH + H+ (R00939, EC 1.5.1.3). Catalysed by dihydrofolate reductase: kw2_1099.
* 5,10-Methylenetetrahydrofolate => 5-Methyltetrahydrofolate. 5-Methyltetrahydrofolate + NAD+ <=> 5,10-Methylenetetrahydrofolate + NADH + H+ (R07168, EC 1.5.1.54). Catalysed by methylenetetrahydrofolate reductase (NADH): metF (kw2_1207).
* Folinic acid => 5,10-Methenyltetrahydrofolate. ATP + Folinic acid + H+ <=> ADP + Orthophosphate + 5,10-Methenyltetrahydrofolate (R02301, EC 6.3.3.2). Catalysed by 5-formyltetrahydrofolate cyclo-ligase: kw2_0162.
* 5,10-Methenyltetrahydrofolate => Tetrahydrofolate. 5'-Phosphoribosylglycinamide + 5,10-Methenyltetrahydrofolate + H2O <=> 5'-Phosphoribosyl-N-formylglycinamide + Tetrahydrofolate (R04326, EC 2.1.2.2). Catalysed by phosphoribosylglycinamide formyltransferase 1: purN (kw2_1475).
* 10-Formyltetrahydrofolate <=> Tetrahydrofolate. 10-Formyltetrahydrofolate + 5'-Phosphoribosylglycinamide <=> Tetrahydrofolate + 5'-Phosphoribosyl-N-formylglycinamide (R04325, EC 2.1.2.2). Catalysed by phosphoribosylglycinamide formyltransferase 1: purN.
* 10-Formyltetrahydrofolate <=> Tetrahydrofolate. 10-Formyltetrahydrofolate + 1-(5'-Phosphoribosyl)-5-amino-4-imidazolecarboxamide <=> Tetrahydrofolate + 1-(5'-Phosphoribosyl)-5-formamido-4-imidazolecarboxamide (R04560, EC 2.1.2.3). Catalysed by phosphoribosylaminoimidazolecarboxamide formyltransferase / IMP cyclohydrolase: purH (kw2_1470).
* Folate => Tetrahydrofolate. Tetrahydrofolate + 2 NAD+ <=> Folate + 2 NADH + 2 H+ (R00937, EC 1.5.1.3). Catalysed by dihydrofolate reductase: kw2_1099.
* Folate => Tetrahydrofolate. Tetrahydrofolate + 2 NADP+ <=> Folate + 2 NADPH + 2 H+ (R00940, EC 1.5.1.3). Catalysed by dihydrofolate reductase: kw2_1099.
* Folate <=> Dihydrofolate. Dihydrofolate + NAD+ <=> Folate + NADH + H+ (R02235, EC 1.5.1.3). Catalysed by dihydrofolate reductase: kw2_1099.
* Folate <=> Dihydrofolate. Dihydrofolate + NADP+ <=> Folate + NADPH + H+ (R02236, EC 1.5.1.3). Catalysed by dihydrofolate reductase: kw2_1099.

Other genes on the map:
* kw2_0046: dihydrolipoamide dehydrogenase [K00382; EC 1.8.1.4]

Modules complete in this genome:
* Tetrahydrofolate biosynthesis, GTP => THF (M00126)
* C1-unit interconversion, prokaryotes (M00140)
